Transport in Mycobacterium malmoense IP1130001
Subsystem of EMBL GEMs Mycobacterium malmoense IP1130001, a genome-scale metabolic model of Mycobacterium malmoense IP1130001. It holds 64 reactions and 54 genes.
The model file names no subsystems; reactions are grouped by the subsystem or pathway that their identifiers have in BiGG, VMH, KEGG or MetaCyc, so a group may be only a fragment of its pathway.

1. 2 Phosphoglycolate transport inout via proton symport
   H+ [extracellular space] + 2-Phosphoglycolate [extracellular space] <-> 2-Phosphoglycolate [cytosol] + H+ [cytosol]

2. 5 Methylthio D ribose transport inout via proton symport
   5-Methylthio-D-ribose [extracellular space] + H+ [extracellular space] <-> 5-Methylthio-D-ribose [cytosol] + H+ [cytosol]

3. ACYSBMNt
   Acetyl-cystine-bimane [cytosol] <-> Acetyl-cystine-bimane [extracellular space]

4. L-arabinose transport via proton symport
   L-Arabinose [extracellular space] + H+ [extracellular space] <-> L-Arabinose [cytosol] + H+ [cytosol]
   Genes: WP_083009762.1

5. Beta Alanine transport in via proton symport
   Beta-Alanine [extracellular space] + H+ [extracellular space] -> Beta-Alanine [cytosol] + H+ [cytosol]
   Genes: WP_083009833.1

6. BMNt
   Bimane [cytosol] <-> Bimane [extracellular space]

7. Butanesulfonate transport via ABC system
   ATP [cytosol] + H2O [cytosol] + Butanesulfonate [extracellular space] -> ADP [cytosol] + H+ [cytosol] + Phosphate [cytosol] + Butanesulfonate [cytosol]
   Genes: WP_083008774.1 and WP_083009118.1 and WP_083011038.1

8. Calcium transport inout via proton antiporter
   Calcium [cytosol] + H+ [extracellular space] <-> H+ [cytosol] + Calcium [extracellular space]
   Genes: WP_071509495.1

9. Cadmium transport out via ABC system, EC 3.6.3.46
   ATP [cytosol] + Cadmium [cytosol] + H2O [cytosol] -> ADP [cytosol] + H+ [cytosol] + Phosphate [cytosol] + Cadmium [extracellular space]
   Genes: WP_083012260.1

10. Oligo-cellulose (6) transport via ABC system
   ATP [cytosol] + H2O [cytosol] + Cellulose (n=6 repeating units) [extracellular space] -> ADP [cytosol] + H+ [cytosol] + Phosphate [cytosol] + Cellulose (n=6 repeating units) [cytosol]

11. Choline transport via ABC system
   ATP [cytosol] + H2O [cytosol] + Choline [extracellular space] -> ADP [cytosol] + Choline [cytosol] + H+ [cytosol] + Phosphate [cytosol]
   Genes: WP_071512912.1 and WP_071512914.1 and WP_083010076.1 and WP_083010077.1

12. Choline sulfate transport in via ABC system
   ATP [cytosol] + H2O [cytosol] + Choline sulfate [extracellular space] -> ADP [cytosol] + H+ [cytosol] + Phosphate [cytosol] + Choline sulfate [cytosol]

13. Cobalt (Co+2) transport via diffusion (extracellular to cytoplasm)
   Co2+ [cytosol] <-> Co2+ [extracellular space]
   Genes: WP_071511843.1

14. L-carnitine transport via ABC system
   ATP [cytosol] + H2O [cytosol] + L-Carnitine [extracellular space] -> ADP [cytosol] + L-Carnitine [cytosol] + H+ [cytosol] + Phosphate [cytosol]
   Genes: WP_071512912.1 and WP_071512914.1 and WP_083010076.1 and WP_083010077.1

15. Cytidine transport in via proton symport
   Cytidine [extracellular space] + H+ [extracellular space] -> Cytidine [cytosol] + H+ [cytosol]

16. D-alanine transport via proton symport
   D-Alanine [extracellular space] + H+ [extracellular space] <-> D-Alanine [cytosol] + H+ [cytosol]
   Genes: WP_083011110.1

17. D-serine transport via proton symport
   H+ [extracellular space] + D-Serine [extracellular space] <-> H+ [cytosol] + D-Serine [cytosol]
   Genes: WP_083011110.1

18. Ethanesulfonate transport via ABC system
   ATP [cytosol] + H2O [cytosol] + Ethanesulfonate [extracellular space] -> ADP [cytosol] + H+ [cytosol] + Phosphate [cytosol] + Ethanesulfonate [cytosol]
   Genes: WP_083008774.1 and WP_083009118.1 and WP_083011038.1

19. Iron (II) transport via ABC system
   ATP [cytosol] + H2O [cytosol] + Fe2+ [extracellular space] -> ADP [cytosol] + Fe2+ [cytosol] + H+ [cytosol] + Phosphate [cytosol]
   Genes: WP_083012775.1 or (WP_083010922.1 and WP_083010923.1)

20. Iron (III) transport via ABC system, EC 3.6.3.30
   ATP [cytosol] + H2O [cytosol] + Fe3+ [extracellular space] -> ADP [cytosol] + Fe3+ [cytosol] + H+ [cytosol] + Phosphate [cytosol]
   Genes: (WP_083010922.1 and WP_083010923.1) or (WP_083010620.1 and WP_083010702.1 and WP_083010704.1) or (WP_083010620.1 and WP_083010704.1 and WP_083011718.1) or (WP_083011716.1 and WP_083011718.1 and WP_083011720.1)

21. D galactose transport in via proton symport
   D-Galactose [extracellular space] + H+ [extracellular space] -> D-Galactose [cytosol] + H+ [cytosol]
   Genes: WP_071513314.1 or WP_083009762.1

22. D-glucose transport via ABC system, EC 3.6.3.17
   ATP [cytosol] + H2O [cytosol] + D-Glucose [extracellular space] -> ADP [cytosol] + D-Glucose [cytosol] + H+ [cytosol] + Phosphate [cytosol]
   Genes: WP_083010729.1 and WP_083010810.1 and WP_083010811.1

23. Glucan transport via ATP transporter
   ATP [cytosol] + H2O [cytosol] + Beta-1,3/1,4-glucan (Barley, n=6, Glc beta1->3,4 Glc) [extracellular space] -> ADP [cytosol] + H+ [cytosol] + Phosphate [cytosol] + Beta-1,3/1,4-glucan (Barley, n=6, Glc beta1->3,4 Glc) [cytosol]

24. Glucan transport via ATP transporter
   ATP [cytosol] + H2O [cytosol] + Beta-1,3/1,4-glucan (Barley, n=4, Glc beta1->3,4 Glc) [extracellular space] -> ADP [cytosol] + H+ [cytosol] + Phosphate [cytosol] + Beta-1,3/1,4-glucan (Barley, n=4, Glc beta1->3,4 Glc) [cytosol]

25. Glycine betaine transport via ABC system
   ATP [cytosol] + H2O [cytosol] + Glycine betaine [extracellular space] -> ADP [cytosol] + Glycine betaine [cytosol] + H+ [cytosol] + Phosphate [cytosol]
   Genes: WP_071512912.1 and WP_071512914.1 and WP_083010076.1 and WP_083010077.1

26. Glycine betaine transport via proton symport, reversible
   Glycine betaine [extracellular space] + H+ [extracellular space] <-> Glycine betaine [cytosol] + H+ [cytosol]

27. Hexanesulfonate transport via ABC system
   ATP [cytosol] + H2O [cytosol] + Hexanesulfonate [extracellular space] -> ADP [cytosol] + H+ [cytosol] + Phosphate [cytosol] + Hexanesulfonate [cytosol]
   Genes: WP_083008774.1 and WP_083009118.1 and WP_083011038.1

28. Isethionate transport via ABC system
   ATP [cytosol] + H2O [cytosol] + Isethionate [extracellular space] -> ADP [cytosol] + H+ [cytosol] + Phosphate [cytosol] + Isethionate [cytosol]
   Genes: WP_083008774.1 and WP_083009118.1 and WP_083011038.1

29. Lactose transport via ABC system (import)
   ATP [cytosol] + H2O [cytosol] + Lactose [extracellular space] -> ADP [cytosol] + H+ [cytosol] + Lactose [cytosol] + Phosphate [cytosol]
   Genes: WP_071511924.1 and WP_083010446.1 and WP_083010447.1

30. Cysteate transport via ABC system
   ATP [cytosol] + H2O [cytosol] + L-Cysteate [extracellular space] -> ADP [cytosol] + H+ [cytosol] + Phosphate [cytosol] + L-Cysteate [cytosol]
   Genes: WP_083008774.1 and WP_083009118.1 and WP_083011038.1

31. L LACt3
   L-Lactate [cytosol] + H+ [extracellular space] -> H+ [cytosol] + L-Lactate [extracellular space]
   Genes: WP_083010686.1

32. Laminoribiose transport via ABC-transporter
   ATP [cytosol] + H2O [cytosol] + Laminaribiose [extracellular space] -> ADP [cytosol] + H+ [cytosol] + Phosphate [cytosol] + Laminaribiose [cytosol]

33. Maltose transport via ABC system, EC 3.6.3.19
   ATP [cytosol] + H2O [cytosol] + Maltose [extracellular space] -> ADP [cytosol] + H+ [cytosol] + Maltose [cytosol] + Phosphate [cytosol]
   Genes: WP_083010729.1 and WP_083010810.1 and WP_083010811.1

34. MALTHPabc
   ATP [cytosol] + H2O [cytosol] + Maltoheptaose [extracellular space] -> ADP [cytosol] + H+ [cytosol] + Maltoheptaose [cytosol] + Phosphate [cytosol]
   Genes: WP_083010729.1 and WP_083010810.1 and WP_083010811.1

35. Magnesium transport in/out via permease (no H+)
   Magnesium [extracellular space] -> Magnesium [cytosol]
   Genes: WP_071511843.1 or WP_083010733.1

36. Manganese transport in via proton symport
   H+ [extracellular space] + Mn2+ [extracellular space] -> H+ [cytosol] + Mn2+ [cytosol]
   Genes: WP_071510499.1 or WP_071512644.1

37. Methanesulfonate transport via ABC system
   ATP [cytosol] + H2O [cytosol] + Methanesulfonate [extracellular space] -> ADP [cytosol] + H+ [cytosol] + Methanesulfonate [cytosol] + Phosphate [cytosol]
   Genes: WP_083008774.1 and WP_083009118.1 and WP_083011038.1

38. Ammonia ireversible transport (periplasm)
   H+ [periplasm] + Ammonium [periplasm] -> H+ [cytosol] + Ammonium [cytosol]
   Genes: WP_083010488.1

39. Nickel transport via ABC system, EC 3.6.3.24
   ATP [cytosol] + H2O [cytosol] + Nickel [extracellular space] -> ADP [cytosol] + H+ [cytosol] + Nickel [cytosol] + Phosphate [cytosol]
   Genes: WP_083010005.1

40. O-antigen unit (O5) translocase
   H+ [periplasm] + Undecaprenyl diphosphate galactose-rhamnose-mannose-abequose-acetyl [cytosol] -> H+ [cytosol] + Undecaprenyl diphosphate galactose-rhamnose-mannose-abequose-acetyl [periplasm]

41. O-antigen unit (O5) translocase
   Undecaprenyl diphosphate galactose-rhamnose-mannose-abequose-acetyl [periplasm] -> Undecaprenyl diphosphate galactose-rhamnose-mannose-abequose-acetyl [extracellular space]

42. Pdima translocase
   Phthiocerol dimycocerosate A (Mtb) [cytosol] -> Phthiocerol dimycocerosate A (Mtb) [extracellular space]
   Genes: WP_071512884.1

43. Phosphate transport via ABC system, EC 3.6.3.27
   ATP [cytosol] + H2O [cytosol] + Phosphate [extracellular space] -> ADP [cytosol] + H+ [cytosol] + 2 Phosphate [cytosol]
   Genes: WP_071510640.1 or WP_083012890.1 or WP_083012895.1

44. L-proline transport via ABC system
   ATP [cytosol] + H2O [cytosol] + L-Proline [extracellular space] -> ADP [cytosol] + H+ [cytosol] + Phosphate [cytosol] + L-Proline [cytosol]
   Genes: WP_071512912.1 and WP_071512914.1 and WP_083010076.1 and WP_083010077.1

45. D-ribose transport via ABC system, EC 3.6.3.17
   ATP [cytosol] + H2O [cytosol] + D-Ribose [extracellular space] -> ADP [cytosol] + H+ [cytosol] + Phosphate [cytosol] + D-Ribose [cytosol]
   Genes: WP_083010729.1 and WP_083010810.1 and WP_083010811.1

46. L serine reversible transport via proton symport
   H+ [extracellular space] + L-Serine [extracellular space] <-> H+ [cytosol] + L-Serine [cytosol]
   Genes: WP_083011110.1

47. SKMt2
   H+ [extracellular space] + Shikimate [extracellular space] <-> H+ [cytosol] + Shikimate [cytosol]
   Genes: WP_071508941.1

48. Sulfur diffusion
   Sulfur [extracellular space] <-> Sulfur [cytosol]
   Genes: none (spontaneous)

49. Sulfoacetate transport via ABC system
   ATP [cytosol] + H2O [cytosol] + Sulfoacetate [extracellular space] -> ADP [cytosol] + H+ [cytosol] + Phosphate [cytosol] + Sulfoacetate [cytosol]
   Genes: WP_083008774.1 and WP_083009118.1 and WP_083011038.1

50. Sulfate transport via ABC system, EC 3.6.3.25
   ATP [cytosol] + H2O [cytosol] + Sulfate [extracellular space] -> ADP [cytosol] + H+ [cytosol] + Phosphate [cytosol] + Sulfate [cytosol]
   Genes: WP_071509359.1 and WP_083010382.1 and WP_083010383.1 and WP_083010384.1

51. Taurine transport via ABC system, EC 3.6.3.36
   ATP [cytosol] + H2O [cytosol] + Taurine [extracellular space] -> ADP [cytosol] + H+ [cytosol] + Phosphate [cytosol] + Taurine [cytosol]
   Genes: WP_083008774.1 and WP_083009118.1 and WP_083011038.1

52. Trehalose  transport via ABC system
   ATP [cytosol] + H2O [cytosol] + Trehalose [extracellular space] -> ADP [cytosol] + H+ [cytosol] + Phosphate [cytosol] + Trehalose [cytosol]
   Genes: WP_083010729.1 and WP_083010810.1 and WP_083010811.1

53. Thiosulfate transport via ABC system, EC 3.6.3.25
   ATP [cytosol] + H2O [cytosol] + Thiosulfate [extracellular space] -> ADP [cytosol] + H+ [cytosol] + Phosphate [cytosol] + Thiosulfate [cytosol]
   Genes: WP_071509359.1 and WP_083010382.1 and WP_083010383.1 and WP_083010384.1

54. Xylotriose ABC transport
   ATP [cytosol] + H2O [cytosol] + Xylotriose [extracellular space] -> ADP [cytosol] + H+ [cytosol] + Phosphate [cytosol] + Xylotriose [cytosol]

55. D-xylose transport via ABC system
   ATP [cytosol] + H2O [cytosol] + D-Xylose [extracellular space] -> ADP [cytosol] + H+ [cytosol] + Phosphate [cytosol] + D-Xylose [cytosol]
   Genes: WP_083010729.1 and WP_083010810.1 and WP_083010811.1

56. Xylobiose ABC transport
   ATP [cytosol] + H2O [cytosol] + Xylobiose [extracellular space] -> ADP [cytosol] + H+ [cytosol] + Phosphate [cytosol] + Xylobiose [cytosol]

57. D-xylose transport in via proton symport
   H+ [extracellular space] + D-Xylose [extracellular space] -> H+ [cytosol] + D-Xylose [cytosol]
   Genes: WP_083009762.1

58. Cadminum transport out via antiport
   Cadmium [cytosol] + H+ [extracellular space] + Potassium [extracellular space] -> H+ [cytosol] + Potassium [cytosol] + Cadmium [extracellular space]
   Genes: WP_083011629.1

59. NAKtr
   Potassium [cytosol] + Sodium [extracellular space] -> Sodium [cytosol] + Potassium [extracellular space]
   Genes: WP_071510965.1

60. Potassium ABC transporter, EC 3.6.3.12
   ATP [cytosol] + H2O [cytosol] + Potassium [extracellular space] -> ADP [cytosol] + H+ [cytosol] + Potassium [cytosol] + Phosphate [cytosol]
   Genes: WP_071512431.1 and WP_071512433.1 and WP_083011533.1

61. Zinc transport out via antiport
   Zinc [cytosol] + H+ [extracellular space] + Potassium [extracellular space] -> H+ [cytosol] + Potassium [cytosol] + Zinc [extracellular space]
   Genes: WP_083011629.1

62. Zinc transport via ABC system, EC 3.6.3.5
   ATP [cytosol] + H2O [cytosol] + Zinc [extracellular space] -> ADP [cytosol] + H+ [cytosol] + Phosphate [cytosol] + Zinc [cytosol]
   Genes: WP_083008888.1 and WP_083011862.1 and WP_083011863.1

63. Copper transport via ABC system, EC 3.6.3.4
   ATP [cytosol] + H2O [cytosol] + Cu2+ [extracellular space] -> ADP [cytosol] + Cu2+ [cytosol] + H+ [cytosol] + Phosphate [cytosol]
   Genes: WP_083009141.1

64. Copper export via ATPase, EC 3.6.3.4
   ATP [cytosol] + Cu2+ [cytosol] + H2O [cytosol] -> ADP [cytosol] + H+ [cytosol] + Phosphate [cytosol] + Cu2+ [extracellular space]
   Genes: WP_083009141.1 or WP_083009819.1